AGORA2 Coprococcus sp HPP0074: Histidine metabolism
Organism: Coprococcus sp HPP0074
6 reactions and 4 genes.

1. ATP phosphoribosyltransferase (ATPPRT), EC 2.4.2.17
   ATP + 5-Phospho-alpha-D-ribose 1-diphosphate → Diphosphate + 1-(5-Phosphoribosyl)-ATP  (cytosol)
   Genes: HMPREF1215_RS02645 and unknown gene

2. phosphoribosyl-ATP pyrophosphatase (PRATPP), EC 3.6.1.31
   H2O + 1-(5-Phosphoribosyl)-ATP → H+ + Diphosphate + 1-(5-Phosphoribosyl)-AMP  (cytosol)
   Genes: HMPREF1215_RS14615 and HMPREF1215_RS14615

3. phosphoribosyl-AMP cyclohydrolase (PRAMPC), EC 3.5.4.19
   H2O + 1-(5-Phosphoribosyl)-AMP → 1-(5-Phosphoribosyl)-5-[(5-phosphoribosylamino)methylideneamino]imidazole-4-carboxamide  (cytosol)
   Genes: HMPREF1215_RS14615 and HMPREF1215_RS14615

4. 1-(5-phosphoribosyl)-5-[(5-phosphoribosylamino)methylideneamino)imidazole-4-carboxamide isomerase (PRMICI), EC 5.3.1.16
   1-(5-Phosphoribosyl)-5-[(5-phosphoribosylamino)methylideneamino]imidazole-4-carboxamide ⇌ 5-[(5-phospho-1-deoxyribulos-1-ylamino)methylideneamino]-1-(5-phosphoribosyl)imidazole-4-carboxamide  (cytosol)
   Genes: HMPREF1215_RS14615

5. histidinol-phosphatase (HISTP), EC 3.1.3.15
   H2O + L-Histidinol phosphate → L-Histidinol + phosphate  (cytosol)
   Genes: HMPREF1215_RS02805

6. Imidazole Acetaldeyde Dehydrogenase (IMACTD), EC 1.2.1.3
   H2O + imidazole-4-acetaldehyde + NAD+ → 2 H+ + imidazol-4-ylacetate + NADH  (cytosol)
   Genes: HMPREF1215_RS00790

Genes: HMPREF1215_RS02645, HMPREF1215_RS02805, HMPREF1215_RS00790, HMPREF1215_RS14615